One subsystem of Hypericibacter-adhaerens (paromita98/RECONSTRUCTION-OF-GENOME-SCALE-METABOLIC-MODEL), a genome-scale metabolic model of Hypericibacter adhaerens: 19 reactions and 3 genes.

reaction | equation | compartment | EC | gene rule | PMID
Adenosine ribohydrolase | H2O + Adenosine => Adenine + D-Ribose | cytosol | 3.2.2.1 | NZ_CP042582_1_2246314_2247261 | -
Xanthosine ribohydrolase | H2O + Xanthosine <=> D-Ribose + XAN | cytosol | 3.2.2.1 | NZ_CP042582_1_2246314_2247261 | -
N-D-ribosylpurine ribohydrolase | H2O + Nebularine <=> D-Ribose + Purine | cytosol | 3.2.2.1 | NZ_CP042582_1_2246314_2247261 | -
N-D-ribosylpurine ribohydrolase | H2O + Nebularine <=> Purine + beta-D-Ribofuranose | cytosol | 3.2.2.1 | NZ_CP042582_1_2246314_2247261 | -
Adenosine ribohydrolase | H2O + Adenosine <=> Adenine + beta-D-Ribofuranose | cytosol | 3.2.2.1 | NZ_CP042582_1_2246314_2247261 | -
AMP:diphosphate phospho-D-ribosyltransferase | Adenine + PRPP => PPi + H+ + AMP | cytosol | 2.4.2.7 | NZ_CP042582_1_1459428_1458922 | -
Guanosine ribohydrolase | H2O + Guanosine <=> Guanine + beta-D-Ribofuranose | cytosol | 3.2.2.1 | NZ_CP042582_1_2246314_2247261 | -
GMP:diphosphate 5-phospho-alpha-D-ribosyltransferase | PRPP + Guanine => PPi + H+ + GMP | cytosol | 2.4.2.7 | NZ_CP042582_1_1459428_1458922 or NZ_CP042582_1_596124_595678 | -
Inosine ribohydrolase | H2O + Inosine <=> HYXN + beta-D-Ribofuranose | cytosol | 3.2.2.1 | NZ_CP042582_1_2246314_2247261 | -
IMP:diphosphate phospho-D-ribosyltransferase | PRPP + HYXN => PPi + H+ + IMP | cytosol | 2.4.2.8 | - | -
Xanthosine ribohydrolase | H2O + Xanthosine <=> XAN + beta-D-Ribofuranose | cytosol | 3.2.2.1 | NZ_CP042582_1_2246314_2247261 | -
XMP:pyrophosphate phosphoribosyltransferase | PRPP + XAN => PPi + H+ + XMP | cytosol | 2.4.2.22 | NZ_CP042582_1_596124_595678 | -
N-Ribosylnicotinamide ribohydrolase | H2O + N-Ribosylnicotinamide => H+ + Nicotinamide + D-Ribose | cytosol | 3.2.2.1 | NZ_CP042582_1_2246314_2247261 | -
Guanosine ribohydrolase | H2O + Guanosine => D-Ribose + Guanine | cytosol | 3.2.2.1 | NZ_CP042582_1_2246314_2247261 | -
Inosine ribohydrolase | H2O + Inosine => D-Ribose + HYXN | cytosol | 3.2.2.1 | NZ_CP042582_1_2246314_2247261 | -
6-thioinosine 5'-monophosphate:diphosphate phospho-D-ribosyltransferase | PRPP + Mercaptopurine <=> PPi + 6-Thioinosine 5'-monophosphate | cytosol | 2.4.2.8 | - | -
6-methylthiopurine 5'-monophosphate ribonucleotide:diphosphate phospho-D-ribosyltransferase | PRPP + 6-Methylmercaptopurine => PPi + 6-Methylthioinosine-5'-monophosphate | cytosol | 2.4.2.8 | - | -
6-thioguanosine monophosphate:diphosphate phospho-D-ribosyltransferase | PRPP + Thioguanine <=> PPi + 6-Thioguanosine monophosphate | cytosol | 2.4.2.8 | - | -
N-ribosylnicotinamide ribohydrolase | H2O + N-Ribosylnicotinamide => H+ + Nicotinamide + beta-D-Ribofuranose | cytosol | 3.2.2.1 | NZ_CP042582_1_2246314_2247261 | -

Subsystem: guanine and guanosine salvage II